One subsystem of EMBL GEMs Flavobacterium fluvii DSM 19978, a genome-scale metabolic model of Flavobacterium fluvii DSM 19978: 11 reactions and 10 genes.
The model file names no subsystems; reactions are grouped by the subsystem or pathway that their identifiers have in BiGG, VMH, KEGG or MetaCyc, so a group may be only a fragment of its pathway.

reaction | equation | compartment | EC | gene rule | PMID
Beta-D-Glucose-6-phosphate NADP+ 1-oxoreductase | NADP+ + Beta D glucose 6 phosphate → 6-phospho-D-glucono-1,5-lactone + H+ + NADPH | cytosol | 1.1.1.49 | - | -
6-phosphogluconolactonase | 6-phospho-D-glucono-1,5-lactone + H2O → 6-Phospho-D-gluconate + H+ | cytosol | 3.1.1.31 | WP_073369262.1 | -
6-phosphogluconate dehydratase | 6-Phospho-D-gluconate → 2-Dehydro-3-deoxy-D-gluconate 6-phosphate + H2O | cytosol | 4.2.1.12 | - | -
2-dehydro-3-deoxy-phosphogluconate aldolase | 2-Dehydro-3-deoxy-D-gluconate 6-phosphate → Glyceraldehyde 3-phosphate + Pyruvate | cytosol | 4.1.2.55 | WP_073370916.1 | -
Transaldolase | Glyceraldehyde 3-phosphate + Sedoheptulose 7-phosphate ⇌ D-Erythrose 4-phosphate + D-Fructose 6-phosphate | cytosol | 2.2.1.2 | WP_073370926.1 | -
Sedoheptulose 1,7-bisphosphate D-glyceraldehyde-3-phosphate-lyase | Sedoheptulose 1,7-bisphosphate ⇌ Dihydroxyacetone phosphate + D-Erythrose 4-phosphate | cytosol | 4.1.2.13 | WP_073368336.1 | -
Transketolase | D-Erythrose 4-phosphate + D-Xylulose 5-phosphate ⇌ D-Fructose 6-phosphate + Glyceraldehyde 3-phosphate | cytosol | 2.2.1.1 | WP_073368265.1 or (WP_073367843.1 and WP_073367845.1) | -
Transketolase | Alpha-D-Ribose 5-phosphate + D-Xylulose 5-phosphate ⇌ Glyceraldehyde 3-phosphate + Sedoheptulose 7-phosphate | cytosol | 2.2.1.1 | WP_073368265.1 or (WP_073367843.1 and WP_073367845.1) | -
Phosphofructokinase (s7p) | ATP + Sedoheptulose 7-phosphate → ADP + H+ + Sedoheptulose 1,7-bisphosphate | cytosol | 2.7.1.11 | WP_073370965.1 | -
Ribose-5-phosphate isomerase | Alpha-D-Ribose 5-phosphate ⇌ D-Ribulose 5-phosphate | cytosol | 5.3.1.6 | WP_073367744.1 | -
Ribulose 5-phosphate 3-epimerase | D-Ribulose 5-phosphate ⇌ D-Xylulose 5-phosphate | cytosol | 5.1.3.1 | WP_073368513.1 | -

Genes: WP_073370916.1, WP_073368336.1, WP_073370965.1, WP_073369262.1, WP_073368513.1, WP_073367744.1, WP_073370926.1, WP_073368265.1, WP_073367843.1, WP_073367845.1

Subsystem: Pentose phosphate pathway